A KEGG organism pathway
Organism: Molothrus ater (brown-headed cowbird) (Eukaryotes > Animals > Birds > Passeriformes)
Projected from a reference pathway through KEGG orthologs, so not all of it need apply to this organism.
Only part of this genome's gene assignments is listed here.

## Interactions and regulation (reference wiring, genes placed by orthology)
  Key: -> activation, -| inhibition, => induced expression, =| repressed expression, --- binding, -+- dissociation, ..> indirect effect, -/- lost interaction, ... state change.
  L-Arginine -| CASTOR1
  CASTOR1 -| MIOS group (MIOS, SEH1L, WDR24, WDR59, SEC13)
  CASTOR1 --- CASTOR2
  MIOS group -| DEPDC5/NPRL3
  DEPDC5/NPRL3 -| 118698778 [RRAGA_B]
  118698778 [RRAGA_B] --- RRAGD/RRAGC
  AMP -> PRKAA2/PRKAA1
  PRKAA2/PRKAA1 -> the complex of TSC1/TSC2 + TBC1D7 (phosphorylation)
  PRKAA2/PRKAA1 -| MTOR (phosphorylation)
  the complex of TSC1/TSC2 + TBC1D7 -| RHEB
  RHEB -> MTOR
  MTOR --- MLST8; TELO2; TTI1
  MTOR -> CLIP1; GRB10; LPIN1/LPIN2/118694501 [LPIN]; RPS6KB2/RPS6KB1 (phosphorylation)
  MTOR -| ULK1/ULK2; EIF4EBP1 (phosphorylation)
  TELO2 --- TTI1
  RPS6KB2/RPS6KB1 -> EIF4B (phosphorylation)
  the complex of STK11 + STRADA/STRADB + CAB39L/CAB39 -> PRKAA2/PRKAA1 (phosphorylation)
  SLC38A9 -> LAMTOR2/LAMTOR3
  LAMTOR2/LAMTOR3 -> the complex of 118698778 [RRAGA_B] + RRAGD/RRAGC
  the complex of 118698778 [RRAGA_B] + RRAGD/RRAGC -> MTOR
  ATP6V1B2 group (ATP6V1B2, ATP6V1C2, ATP6V1C1, ATP6V1D, ATP6V1E1, ATP6V1G3, ATP6V1G1, ATP6V1H) -> LAMTOR2/LAMTOR3
  FNIP1/FNIP2 -> the complex of 118698778 [RRAGA_B] + RRAGD/RRAGC
  RNF152 -| 118698778 [RRAGA_B] (ubiquitination)
  WNT1 group (WNT1, WNT2B, WNT2, WNT4, WNT5A, WNT5B, WNT6, WNT10A, WNT11, WNT16, 118698734 [WNT11]) -> the complex of FZD7 group (FZD7, FZD1, FZD2, FZD3, FZD4, FZD5, FZD8, FZD6, FZD10, FZD9) + LRP5/LRP6
  the complex of FZD7 group + LRP5/LRP6 -> DVL3/DVL1
  DVL3/DVL1 -| GSK3B
  GSK3B -> the complex of TSC1/TSC2 + TBC1D7 (phosphorylation)
  FZD7 group --- LRP5/LRP6
  TNFRSF1A -> IKBKB
  IKBKB -| the complex of TSC1/TSC2 + TBC1D7 (phosphorylation)
  DEPTOR/118694404 [DEPTOR] -| MTOR
  PTEN -| Phosphatidylinositol-3,4,5-trisphosphate (phosphorylation)
  Phosphatidylinositol-3,4,5-trisphosphate -> PDPK1
  PDPK1 -> AKT3/AKT1 (phosphorylation)
  AKT3/AKT1 -> CHUK
  AKT3/AKT1 -| the complex of TSC1/TSC2 + TBC1D7 (phosphorylation)
  CHUK -> MTOR (phosphorylation)
  MTOR --- RICTOR
  MTOR -> RHOA; PRKCA/PRKCB; SGK1 (phosphorylation)
  RICTOR --- PRR5L/PRR5
  IGF1/INS -> IGF1R/INSR
  IGF1R/INSR -> GRB2; IRS1
  GRB2 -> SOS1/SOS2
  SOS1/SOS2 -> KRAS/NRAS
  KRAS/NRAS -> BRAF/RAF1
  BRAF/RAF1 -> MAP2K1/MAP2K2 (phosphorylation)
  MAP2K1/MAP2K2 -> MAPK1 (phosphorylation)
  MAPK1 -> RPS6KA2 group (RPS6KA2, RPS6KA1, RPS6KA6, RPS6KA3) (phosphorylation)
  MAPK1 -| the complex of TSC1/TSC2 + TBC1D7 (phosphorylation)
  RPS6KA2 group -| the complex of TSC1/TSC2 + TBC1D7 (phosphorylation)
  IRS1 -> PIK3CA group (PIK3CA, PIK3CB, PIK3CD, PIK3R3, PIK3R2, PIK3R1) (phosphorylation)
  PIK3CA group -> Phosphatidylinositol-3,4,5-trisphosphate
  PIK3CA group -> MTOR (phosphorylation)
  GRB10 -| IGF1R/INSR
  RPS6KB2/RPS6KB1 -| IRS1 (phosphorylation)

## Genes
  WNT2B (118696279): wingless-type MMTV integration site family, member 2 [K00182]
  WNT2 (118697966): wingless-type MMTV integration site family, member 2 [K00182]
  WNT4 (118695035): wingless-type MMTV integration site family, member 4 [K00408]
  WNT5A (118691834): wingless-type MMTV integration site family, member 5 [K00444]
  WNT5B (118697719): wingless-type MMTV integration site family, member 5 [K00444]
  WNT6 (118688927): wingless-type MMTV integration site family, member 6 [K00445]
  PIK3CA (118689933): phosphatidylinositol-4,5-bisphosphate 3-kinase catalytic subunit alpha/beta/delta [K00922; EC 2.7.1.153]
  PIK3CB (118690343): phosphatidylinositol-4,5-bisphosphate 3-kinase catalytic subunit alpha/beta/delta [K00922; EC 2.7.1.153]
  PIK3CD (118694961): phosphatidylinositol-4,5-bisphosphate 3-kinase catalytic subunit alpha/beta/delta [K00922; EC 2.7.1.153]
  PTEN (118688108): phosphatidylinositol-3,4,5-trisphosphate 3-phosphatase and dual-specificity protein phosphatase PTEN [K01110; EC 3.1.3.16, 3.1.3.48, 3.1.3.67]
  WNT10A (118688894): wingless-type MMTV integration site family, member 10 [K01357]
  WNT11 (118691864): wingless-type MMTV integration site family, member 11 [K01384]
  118698734: wingless-type MMTV integration site family, member 11 [K01384]
  WNT16 (118698036): wingless-type MMTV integration site family, member 16 [K01558]
  ATP6V1H (118701687): V-type H+-transporting ATPase subunit H [K02144]
  ATP6V1B2 (118695224): V-type H+-transporting ATPase subunit B [K02147]
  ATP6V1C2 (118684806): V-type H+-transporting ATPase subunit C [K02148]
  ATP6V1C1 (118699229): V-type H+-transporting ATPase subunit C [K02148]
  ATP6V1D (118687031): V-type H+-transporting ATPase subunit D [K02149]
  ATP6V1E1 (118698218): V-type H+-transporting ATPase subunit E [K02150]
  ATP6V1G3 (118689637): V-type H+-transporting ATPase subunit G [K02152]
  ATP6V1G1 (118693474): V-type H+-transporting ATPase subunit G [K02152]
  FZD2 (118696827): frizzled 2 [K02235]
  FZD3 (118684764): frizzled 3 [K02329]
  DVL3 (118690252): segment polarity protein dishevelled [K02353]
  DVL1 (118700370): segment polarity protein dishevelled [K02353]
  FZD4 (118689984): frizzled 4 [K02354]
  FZD5 (118689150): frizzled 5/8 [K02375]
  FZD8 (118701891): frizzled 5/8 [K02375]
  FZD6 (118701662): frizzled 6 [K02376]
  FZD7 (118688997): frizzled 1/7 [K02432]
  FZD1 (118701948): frizzled 1/7 [K02432]
  PIK3R3 (118689843): phosphoinositide-3-kinase regulatory subunit alpha/beta/delta [K02649]
  PIK3R2 (118697111): phosphoinositide-3-kinase regulatory subunit alpha/beta/delta [K02649]
  PIK3R1 (118699090): phosphoinositide-3-kinase regulatory subunit alpha/beta/delta [K02649]
  PRKCA (118693659): classical protein kinase C alpha type [K02677; EC 2.7.11.13]
  FZD10 (118693010): frizzled 9/10 [K02842]
  FZD9 (118694145): frizzled 9/10 [K02842]
  LRP5 (118687438): low density lipoprotein receptor-related protein 5/6 [K03068]
  LRP6 (118698343): low density lipoprotein receptor-related protein 5/6 [K03068]
  GSK3B (118701589): glycogen synthase kinase 3 beta [K03083; EC 2.7.11.26]
  SOS1 (118684914): son of sevenless [K03099]
  SOS2 (118687248): son of sevenless [K03099]
  TNFRSF1A (118693529): tumor necrosis factor receptor superfamily member 1A [K03158]
  WNT1 (118697330): wingless-type MMTV integration site family, member 1 [K03209]
  EIF4B (118697353): translation initiation factor 4B [K03258]
  GRB2 (118693705): growth factor receptor-bound protein 2 [K04364]
  BRAF (118700519): B-Raf proto-oncogene serine/threonine-protein kinase [K04365; EC 2.7.11.1]
  RAF1 (118700318): RAF proto-oncogene serine/threonine-protein kinase [K04366; EC 2.7.11.1]
  MAP2K1 (118690577): mitogen-activated protein kinase kinase 1 [K04368; EC 2.7.12.2]
  MAP2K2 (118697011): mitogen-activated protein kinase kinase 2 [K04369; EC 2.7.12.2]
  LAMTOR3 (118686033): ragulator complex protein LAMTOR3 [K04370]
  MAPK1 (118692997): mitogen-activated protein kinase 1/3 [K04371; EC 2.7.11.24]
  RPS6KA2 (118684923): ribosomal protein S6 kinase alpha-1/2/3/6 [K04373; EC 2.7.11.1]
  RPS6KA1 (118695441): ribosomal protein S6 kinase alpha-1/2/3/6 [K04373; EC 2.7.11.1]
  RPS6KA6 (118698598): ribosomal protein S6 kinase alpha-1/2/3/6 [K04373; EC 2.7.11.1]
  RPS6KA3 (118700205): ribosomal protein S6 kinase alpha-1/2/3/6 [K04373; EC 2.7.11.1]
  AKT3 (118685737): RAC serine/threonine-protein kinase [K04456; EC 2.7.11.1]
  AKT1 (118687099): RAC serine/threonine-protein kinase [K04456; EC 2.7.11.1]
  CHUK (118688281): inhibitor of nuclear factor kappa-B kinase subunit alpha [K04467; EC 2.7.11.10]
  RHOA (118691546): Ras homolog gene family, member A [K04513]
  INS (118687761): insulin [K04526]
  INSR (118696884): insulin receptor [K04527; EC 2.7.10.1]
  RPS6KB2 (118687622): ribosomal protein S6 kinase beta [K04688; EC 2.7.11.1]
  RPS6KB1 (118694011): ribosomal protein S6 kinase beta [K04688; EC 2.7.11.1]
  IGF1R (118690548): insulin-like growth factor 1 receptor [K05087; EC 2.7.10.1]
  IGF1 (118698030): insulin-like growth factor 1 [K05459]
  PDPK1 (118692748): 3-phosphoinositide dependent protein kinase-1 [K06276; EC 2.7.11.1]
  PRKAA2 (118689408): 5'-AMP-activated protein kinase, catalytic alpha subunit [K07198; EC 2.7.11.31]
  PRKAA1 (118699411): 5'-AMP-activated protein kinase, catalytic alpha subunit [K07198; EC 2.7.11.31]
  MTOR (118694871): serine/threonine-protein kinase mTOR [K07203; EC 2.7.11.1]
  EIF4EBP1 (118695354): eukaryotic translation initiation factor 4E binding protein 1 [K07205]
  TSC1 (118693303): tuberous sclerosis 1 [K07206]
  TSC2 (118692453): tuberous sclerosis 2 [K07207]
  RHEB (118701805): Ras homolog enriched in brain [K07208]
  IKBKB (118695191): inhibitor of nuclear factor kappa-B kinase subunit beta [K07209; EC 2.7.11.10]
  STK11 (118697172): serine/threonine-protein kinase 11 [K07298; EC 2.7.11.1]
  KRAS (118700493): GTPase KRas [K07827]
  NRAS (118696345): GTPase NRas [K07828]
  MLST8 (118692676): target of rapamycin complex subunit LST8 [K08266]
  RICTOR (118699017): rapamycin-insensitive companion of mTOR [K08267]
  ULK2 (118694063): serine/threonine-protein kinase ULK2 [K08269; EC 2.7.11.1]
  STRADA (118696745): STE20-related kinase adapter protein alpha [K08271]
  CAB39L (118684565): calcium binding protein 39 [K08272]
  CAB39 (118690158): calcium binding protein 39 [K08272]
  CLIP1 (118692937): CAP-Gly domain-containing linker protein 1 [K10421]
  TELO2 (118692711): telomere length regulation protein [K11137]
  SGK1 (118684999): serum/glucocorticoid-regulated kinase 1 [K13302; EC 2.7.11.1]
  SLC7A5 (118691170): solute carrier family 7 (L-type amino acid transporter), member 5 [K13780]
  SEC13 (118691506): protein transport protein SEC13 [K14004]
  SEH1L (118700125): nucleoporin SEH1 [K14299]
  SLC38A9 (118699256): solute carrier family 38 (sodium-coupled neutral amino acid transporter), member 9 [K14995]
  RNF152 (118684014): E3 ubiquitin-protein ligase RNF152 [K15705; EC 2.3.2.27]
  LPIN1 (118684901): phosphatidate phosphatase LPIN [K15728; EC 3.1.3.4]
  118694501: phosphatidate phosphatase LPIN [K15728; EC 3.1.3.4]
  LPIN2 (118698401): phosphatidate phosphatase LPIN [K15728; EC 3.1.3.4]
  IRS1 (118690192): insulin receptor substrate 1 [K16172]
  118698778: Ras-related GTP-binding protein A/B [K16185]
  RRAGD (118684788): Ras-related GTP-binding protein C/D [K16186]
  RRAGC (118695533): Ras-related GTP-binding protein C/D [K16186]
  STRADB (118689040): STE20-related kinase adapter protein beta [K17532]
  PRKCB (118692375): classical protein kinase C beta type [K19662; EC 2.7.11.13]
  GRB10 (118701622): growth factor receptor-bound protein 10 [K20064]
  TBC1D7 (118702006): TBC1 domain family member 7 [K20396]
  LAMTOR2 (118695843): ragulator complex protein LAMTOR2 [K20398]
  FNIP1 (118691966): folliculin-interacting protein 1 [K20400]
  FNIP2 (118685962): folliculin-interacting protein 2 [K20401]
  118694404: DEP domain-containing mTOR-interacting protein [K20402]
  DEPTOR (118701787): DEP domain-containing mTOR-interacting protein [K20402]
  TTI1 (118694451): TELO2-interacting protein 1 [K20403]
  DEPDC5 (118692844): SEA/GATOR complex protein SEA1/DEPDC5 [K20404]
  NPRL3 (118692439): nitrogen permease regulator 3 [K20406]
  MIOS (118701826): SEA/GATOR complex protein SEA4/MIOS [K20407]
  WDR24 (118692396): SEA/GATOR complex protein SEA2/WDR24 [K20408]
  WDR59 (118691361): SEA/GATOR complex protein SEA3/WDR59 [K20409]
  PRR5L (118686880): proline-rich protein 5 [K20411]
  PRR5 (118697879): proline-rich protein 5 [K20411]
  ULK1 (118692985): serine/threonine-protein kinase ULK1 [K21357; EC 2.7.11.1]
  CASTOR1 (118693207): cytosolic arginine sensor for mTORC1 subunit 1 [K23080]
  CASTOR2 (118694248): cytosolic arginine sensor for mTORC1 subunit 2 [K23081]

The pathway described above: mTOR signaling pathway - Molothrus ater (brown-headed cowbird)
KEGG pathway mate04150
Class: Environmental Information Processing > Signal transduction
